EMBL GEMs Actinomyces urinae Marseille P2225: genome-scale metabolic model of Actinomyces urinae Marseille P2225
Built automatically with CarveMe from the RefSeq genome (Machado et al. 2018, PMID 30192979).

The model has 991 reactions, 765 metabolites and 459 genes. Metabolites by compartment: cytosol 545, extracellular space 115, periplasm 105.
The model file names no subsystems; reactions are grouped by the subsystem or pathway that their identifiers have in BiGG, VMH, KEGG or MetaCyc, so a group may be only a fragment of its pathway.

Subsystems (reactions, genes):
- Exchange and demand reactions: 113, 0
- Nucleotide Salvage Pathway: 81, 40
- Transport: 70, 54
- Alternate Carbon Metabolism: 67, 53
- Transport, Inner Membrane: 63, 29
- Cell Envelope Biosynthesis: 63, 27
- Glycerophospholipid metabolism: 56, 13
- Cofactor and Prosthetic Group Biosynthesis: 56, 52
- Transport, Outer Membrane Porin: 28, 0
- Transport, extracellular: 28, 19
- Inorganic Ion Transport and Metabolism: 22, 13
- Purine and Pyrimidine Biosynthesis: 20, 18
- Glycolysis / Gluconeogenesis: 20, 23
- Tyrosine, Tryptophan, and Phenylalanine Metabolism: 18, 16
- Arginine and proline metabolism: 15, 12
- Lipopolysaccharide Biosynthesis / Recycling: 14, 1
- Oxidative Phosphorylation: 12, 14
- Threonine and Lysine Metabolism: 11, 11
- Valine, leucine, and isoleucine metabolism: 10, 6
- Glycine and Serine Metabolism: 10, 8
- Histidine metabolism: 10, 10
- Reactions with no subsystem: 10, 7
- Murein Biosynthesis: 10, 6
- Murein Recycling: 9, 4
- Citric Acid Cycle: 8, 10
- Cysteine Metabolism: 8, 6
- Folate Metabolism: 8, 5
- 4 hydroxyphenylacetate catabolism: 7, 3
- Membrane Lipid Metabolism: 7, 0
- Methionine Metabolism: 7, 7
- Pentose phosphate pathway: 6, 6
- Nucleotides and nucleic acids: 5, 1
- Transport, Outer Membrane: 5, 0
- Aromatic Compounds Degradation, B Ketoadipate pathway: 5, 1
- Polyprenyl Metabolism: 5, 2
- NAD Metabolism: 5, 2
- Pyruvate metabolism: 4, 4
- Pyrimidine metabolism: 4, 2
- Fatty acid activation: 4, 3
- Galactose metabolism: 4, 3
- Lysine biosynthesis: 3, 1
- Alanine and Aspartate Metabolism: 3, 4
- Fatty Acid Metabolism: 3, 0
- Central Metabolism: 3, 5
- Vitamins and Cofactor Biosynthesis: 3, 2
- Amino Acid Metabolism: 3, 2
- Anaplerotic Reactions: 3, 3
- Fatty Acid Degradation: 2, 2
- Purine metabolism: 2, 1
- TCA cycle: 2, 1
- Glycerolipid metabolism: 2, 3
- Methylglyoxal Metabolism: 2, 4
- Sulfur metabolism: 2, 0
- Carbohydrates and related molecules: 2, 2
- Starch and sucrose metabolism: 2, 2
- Aromatic Compound degradation: 2, 0
- Folate biosynthesis: 2, 1
- Fructose and mannose metabolism: 2, 4
- Glucan Metabolism: 2, 1
- Glycine, serine, alanine, and threonine metabolism: 2, 1
- Sugar Metabolism: 2, 2
- Biomass and maintenance functions: 2, 3
- Respiration: 2, 2
- Xylan Metabolism: 2, 1
- Aminosugars metabolism: 1, 1
- Nucleotide Metabolism: 1, 1
- IMP Biosynthesis: 1, 2
- Phenylalanine, tyrosine and tryptophan biosynthesis: 1, 0
- Nitrogen metabolism: 1, 1
- Cellulose Metabolism: 1, 0
- Redox Metabolism: 1, 4
- UTP/CTP de novo Synthesis: 1, 1
- Energy Metabolism: 1, 0
- Glutamate metabolism: 1, 1
- Glyoxylate and dicarboxylate metabolism: 1, 1
- Butanoate metabolism: 1, 0
- Tyrosine metabolism: 1, 1
- Channel-type facilitator: 1, 3
- Laminarine Metabolism: 1, 1
- Wood Ljungadhl Pathway: 1, 0
- Nicotinate and nicotinamide metabolism: 1, 1
- CoA Biosynthesis: 1, 1
- ATP-driven transport: 1, 3
- Raffinose Metabolism: 1, 1
- Pentose and glucuronate interconversions: 1, 2
- Amino acids and related molecules: 1, 0
- Cofactor Metabolism: 1, 1
- Glycogen and sucrose metabolism: 1, 1
- Oxidoreduction of electron transfer metabolites: 1, 0
- Cofactor and Prosthetic Group Metabolism: 1, 4
- Tryptophan metabolism: 1, 2
- Aminosugar metabolism: 1, 1

Biomass reaction Biomass reaction: 0.000215957 10-Formyltetrahydrofolate + 0.497466 L-Alanine + 0.000215957 S-Adenosyl-L-methionine + 0.286451 L-Arginine + 0.233442 L-Asparagine + 0.233442 L-Aspartate + 52.4155 ATP + 0.00504062 Calcium + 0.00504062 Chloride + 0.000557809 Coenzyme A + 9.68419e-05 Co2+ + 0.129292 CTP + 0.000686609 Cu2+ + 0.0886878 L-Cysteine + 0.0253397 DATP + 0.0261638 DCTP + 0.0261638 DGTP + 0.0253397 DTTP + 0.000215957 Flavin adenine dinucleotide oxidized + 0.00650293 Fe2+ + 0.00756142 Fe3+ + 0.254849 L-Glutamine + 0.254849 L-Glutamate + 0.59329 Glycine + 0.208303 GTP + 47.0666 H2O + 0.0917461 L-Histidine + 0.281354 L-Isoleucine + 0.189029 Potassium + 0.436303 L-Leucine + 0.332324 L-Lysine + 0.148832 L-Methionine + 0.00840103 Magnesium + 0.000215957 5,10-Methylenetetrahydrofolate + 0.000669178 Mn2+ + 9.68419e-05 Menaquinol 8 + 0.00177318 Nicotinamide adenine dinucleotide + 0.000432883 Nicotinamide adenine dinucleotide phosphate + 0.179414 L-Phenylalanine + 0.214074 L-Proline + 0.000215957 Pyridoxal 5'-phosphate + 0.000215957 Riboflavin + 0.208977 L-Serine + 0.004201 Sulfate + 0.000215957 5,6,7,8-Tetrahydrofolate + 0.000215957 Thiamine diphosphate + 0.245675 L-Threonine + 0.0550478 L-Tryptophan + 0.133541 L-Tyrosine + 0.0968419 Undecaprenyl-diphospho-N-acetylmuramoyl-(N-acetylglucosamine)-L-ala-D-glu-meso-2,6-diaminopimeloyl-D-ala-D-ala + 0.139553 UTP + 0.409798 L-Valine + 0.000330231 Zinc => 52.2462 ADP + 52.2462 H+ + 52.242 Phosphate + 0.749462 Diphosphate